Glycolysis in Litoreibacter roseus

Class: Carbohydrate degradation. Proteins placed by automatic annotation (unreviewed entries).

Sub-pathway: D-glyceraldehyde 3-phosphate and glycerone phosphate from D-glucose
Step 2 of 4: glucose-6-phosphate isomerase (EC 5.3.1.9). Genes: pgi (KIN_13460, A0A6N6JGC3)
  alpha-D-glucose 6-phosphate = beta-D-fructose 6-phosphate [RHEA:11816]

Sub-pathway: D-glyceraldehyde 3-phosphate from glycerone phosphate
Step 1 of 1: triose-phosphate isomerase (EC 5.3.1.1). Genes: cbbJ (KIN_29100, A0A6N6JHU2)
  D-glyceraldehyde 3-phosphate = dihydroxyacetone phosphate [RHEA:18585]

Sub-pathway: pyruvate from D-glyceraldehyde 3-phosphate
Step 2 of 5: phosphoglycerate kinase (EC 2.7.2.3). Genes: pgk (KIN_37640, A0A6N6JLD5)
  (2R)-3-phosphoglycerate + ATP = (2R)-3-phospho-glyceroyl phosphate + ADP [RHEA:14801]
Step 3 of 5: phosphoglycerate mutase (2,3-diphosphoglycerate-dependent) (EC 5.4.2.11); phosphoglycerate mutase (2,3-diphosphoglycerate-independent) (EC 5.4.2.12). Genes: gpmI (KIN_16680, A0A6N6JEP4)
  (2R)-2-phosphoglycerate = (2R)-3-phosphoglycerate [RHEA:15901]
Step 4 of 5: phosphopyruvate hydratase (EC 4.2.1.11). Genes: eno (KIN_07630, A0A6N6JE82)
  (2R)-2-phosphoglycerate = phosphoenolpyruvate + H2O [RHEA:10164]
Step 5 of 5: pyruvate kinase (EC 2.7.1.40). Genes: pykA (KIN_21050, A0A6N6JFA4)
  pyruvate + ATP = phosphoenolpyruvate + ADP + H(+) [RHEA:18157]

Not placed at a step:
Other members. Genes: KIN_37660 (A0A6N6JN37)
